MapMan bin: RNA biosynthesis > transcriptional regulation > bZIP  transcription factor superfamily > transcription factor (DOG)
Species: Sorghum bicolor
Database: MapMan bin assignment (PLAZA 5.0)
Identifier: 15.5.4.2
Parent bin: RNA biosynthesis > transcriptional regulation > bZIP  transcription factor superfamily

Genes assigned to this bin (4):
- LOC8059114 (protein DOG1-like 2)
- LOC8072099 (protein DOG1-like 3)
- LOC8074585 (transcription factor LG2)
- LOC8078181 (protein DOG1-like 4)
